Pyridoxine 5'-phosphate biosynthesis in Rubellimicrobium roseum

Class: Cofactor biosynthesis. Proteins placed by automatic annotation (unreviewed entries).

Sub-pathway: pyridoxine 5'-phosphate from D-erythrose 4-phosphate
Step 4 of 5: 4-hydroxythreonine-4-phosphate dehydrogenase (EC 1.1.1.262). Genes: pdxA (FHG71_05895, A0A5C4NH14)
  4-(phosphooxy)-L-threonine + NAD(+) = 3-amino-2-oxopropyl phosphate + CO2 + NADH [RHEA:32275]
Step 5 of 5: pyridoxine 5'-phosphate synthase (EC 2.6.99.2). Genes: pdxJ (FHG71_13095, A0A5C4NF79)
  3-amino-2-oxopropyl phosphate + 1-deoxy-D-xylulose 5-phosphate = pyridoxine 5'-phosphate + phosphate + 2 H2O + H(+) [RHEA:15265]
